A KEGG organism pathway
Organism: Nostoc sphaeroides (Prokaryotes > Bacteria > Cyanobacteriota > Nostoc)
Genes are placed on KEGG's reference pathway by orthology. The organism may not use every step.

Reaction sequence 1:
Step 1: L-Aspartate => Iminoaspartate. L-Aspartate + Oxygen <=> Iminoaspartate + Hydrogen peroxide (R00481, EC 1.4.3.16). Catalysed by L-aspartate oxidase: GXM_02857.
Step 2: Iminoaspartate => Quinolinate. Quinolinate + 2 H2O + Orthophosphate <=> Iminoaspartate + Glycerone phosphate (R04292, EC 2.5.1.72). Catalysed by quinolinate synthase: GXM_05484.
Step 3: Quinolinate => Nicotinate D-ribonucleotide. Nicotinate D-ribonucleotide + Diphosphate + CO2 <=> Quinolinate + 5-Phospho-alpha-D-ribose 1-diphosphate (R03348, EC 2.4.2.19). Catalysed by nicotinate-nucleotide pyrophosphorylase (carboxylating): GXM_01866.
Step 4: Nicotinate D-ribonucleotide <=> Deamino-NAD+. ATP + Nicotinate D-ribonucleotide <=> Diphosphate + Deamino-NAD+ (R03005, EC 2.7.7.18). Catalysed by nicotinate-nucleotide adenylyltransferase: GXM_00759, GXM_06981.
Step 5: Deamino-NAD+ => NAD+. ATP + Deamino-NAD+ + L-Glutamine + H2O <=> AMP + Diphosphate + NAD+ + L-Glutamate (R00257, EC 6.3.5.1). Catalysed by NAD+ synthase (glutamine-hydrolysing): GXM_06983.

Further reactions:
  Maleic acid <=> Fumarate (R01087, EC 5.2.1.1). Catalysed by maleate isomerase: GXM_06686, GXM_07512.
  Succinate semialdehyde => Succinate. Succinate semialdehyde + NAD+ + H2O <=> Succinate + NADH + H+ (R00713, EC 1.2.1.16). Catalysed by succinate-semialdehyde dehydrogenase / glutarate-semialdehyde dehydrogenase: GXM_01840.
  Succinate semialdehyde => Succinate. Succinate semialdehyde + NADP+ + H2O <=> Succinate + NADPH + H+ (R00714, EC 1.2.1.16, 1.2.1.79). Catalysed by succinate-semialdehyde dehydrogenase / glutarate-semialdehyde dehydrogenase: GXM_01840.
  Nicotinate D-ribonucleotide <=> Nicotinate. Nicotinate D-ribonucleotide + Diphosphate + ADP + Orthophosphate <=> Nicotinate + 5-Phospho-alpha-D-ribose 1-diphosphate + ATP + H2O + H+ (R01724, EC 6.3.4.21). Catalysed by nicotinate phosphoribosyltransferase: GXM_06980.
  Nicotinate D-ribonucleotide => Nicotinate D-ribonucleoside. Nicotinate D-ribonucleotide + H2O <=> Nicotinate D-ribonucleoside + Orthophosphate (R03346, EC 3.1.3.5). Catalysed by 5'/3'-nucleotidase: GXM_05262, GXM_03385.
  Nicotinamide D-ribonucleotide <=> NAD+. ATP + Nicotinamide D-ribonucleotide <=> Diphosphate + NAD+ (R00137, EC 2.7.7.18). Catalysed by nicotinate-nucleotide adenylyltransferase: GXM_00759, GXM_06981.
  NAD+ => NADP+. ATP + NAD+ <=> ADP + NADP+ (R00104, EC 2.7.1.23). Catalysed by NAD+ kinase: GXM_04313, GXM_04073.
  NAD+ <=> NADP+. NADPH + NAD+ + H+ <=> NADP+ + NADH + H+ (R13176, EC 7.1.1.1). Catalysed by proton-translocating NAD(P)+ transhydrogenase subunit alpha: GXM_06041, GXM_06042; proton-translocating NAD(P)+ transhydrogenase subunit beta: GXM_06040.
  Nicotinamide D-ribonucleotide => Nicotinamide-beta-riboside. Nicotinamide D-ribonucleotide + H2O <=> Nicotinamide-beta-riboside + Orthophosphate (R02323, EC 3.1.3.5). Catalysed by 5'/3'-nucleotidase: GXM_05262, GXM_03385.

The pathway described above: Nicotinate and nicotinamide metabolism - Nostoc sphaeroides
KEGG pathway nsh00760
Class: Metabolism > Metabolism of cofactors and vitamins

Modules complete in this genome:
  NAD biosynthesis, aspartate => quinolinate => NAD (M00115)
